Proteasomal Pup-dependent pathway in Mycolicibacterium tokaiense

Class: Protein degradation. Proteins placed by automatic annotation (unreviewed entries).

Other members. Genes: prcB (NCTC10821_05605, A0A378TML8), pup (NCTC10821_05604, A0A378TMP7), dop (NCTC10821_05603, A0A378TN39), prcA (NCTC10821_05606, A0A378TQ96), pafA (NCTC10821_05608, A0A378TQJ3)
